Organism: Pigmentiphaga aceris. Proteins placed by automatic annotation (unreviewed entries).

Sub-pathway: L-serine from 3-phospho-D-glycerate
Step 1 of 3: phosphoglycerate dehydrogenase (EC 1.1.1.95); 2-oxoglutarate reductase (EC 1.1.1.399). Genes: serA (FXN63_24600, A0A5C0B6T0)
  (2R)-3-phosphoglycerate + NAD(+) = 3-phosphooxypyruvate + NADH + H(+) [RHEA:12641]
  (R)-2-hydroxyglutarate + NAD(+) = 2-oxoglutarate + NADH + H(+) [RHEA:49612]
Step 2 of 3: phosphoserine transaminase (EC 2.6.1.52). Genes: serC (FXN63_06010, A0A5C0ATM9)
  O-phospho-L-serine + 2-oxoglutarate = 3-phosphooxypyruvate + L-glutamate [RHEA:14329]
  4-(phosphooxy)-L-threonine + 2-oxoglutarate = (R)-3-hydroxy-2-oxo-4-phosphooxybutanoate + L-glutamate [RHEA:16573]
Step 3 of 3: phosphoserine phosphatase (EC 3.1.3.3). Genes: serB (FXN63_10480, A0A5C0AWS2)
  O-phospho-D-serine + H2O = D-serine + phosphate [RHEA:24873]
  O-phospho-L-serine + H2O = L-serine + phosphate [RHEA:21208]

Pathway: L-serine biosynthesis (amino-acid biosynthesis) in Pigmentiphaga aceris.
